External stimuli response > virus > virus movement > plasmodesmal protein (PDLP)
Avicennia marina, MapMan bin assignment (PLAZA 5.0)

Identifier: 26.11.1.1
Parent bin: External stimuli response > virus > virus movement

Genes assigned to this bin (11):
- MSTRG.21463
- MSTRG.12518
- MSTRG.24661
- MSTRG.17524
- MSTRG.910
- MSTRG.27438
- MSTRG.9859
- MSTRG.2139
- MSTRG.2623
- MSTRG.4171
- MSTRG.17171
